Organism: Oryza sativa ssp. japonica
Source: MapMan bin assignment (PLAZA 5.0)

Genes assigned to this bin (7):
LOC107277179, LOC4327326, LOC4334064, LOC4334436, LOC4351274, Os01g0827400, Os11g0107600

MapMan bin: Vesicle trafficking > post-Golgi trafficking > vesicle tethering > RAB-GTPase membrane association > RAB-GDI displacement factor (GDF) activities > B-G-class Rab-GDF protein
Identifier: 22.3.4.4.3.2
Parent bin: Vesicle trafficking > post-Golgi trafficking > vesicle tethering > RAB-GTPase membrane association > RAB-GDI displacement factor (GDF) activities
